Transport, periplasmatic in Klebsiella pneumoniae ERR2221121 (part 2 of 2)
Subsystem of AGORA2 Klebsiella pneumoniae ERR2221121, a genome-scale metabolic model of Klebsiella pneumoniae ERR2221121, version 2.01. It holds 445 reactions.
Reactions are grouped by the subsystem they have in other AGORA2 strains.

221. Glycylproline diffusion extracellular to periplasm
   Glycylproline [extracellular] ⇌ Glycylproline [periplasm]

222. Glycyl-L-proline transport via ABC system, periplasmatic
   ATP [cytoplasm] + Glycylproline [periplasm] + H2O [cytoplasm] → ADP [cytoplasm] + Glycylproline [cytoplasm] + H+ [cytoplasm] + phosphate [cytoplasm]

223. Glycyl-L-tyrosine diffusion extracellular to periplasm
   Glycyl-L-tyrosine [extracellular] ⇌ Glycyl-L-tyrosine [periplasm]

224. Glycyl-L-tyrosine transport via ABC system, periplasmatic
   ATP [cytoplasm] + Glycyl-L-tyrosine [periplasm] + H2O [cytoplasm] → ADP [cytoplasm] + Glycyl-L-tyrosine [cytoplasm] + H+ [cytoplasm] + phosphate [cytoplasm]

225. Glycine diffusion extracellular to periplasm
   Glycine [extracellular] ⇌ Glycine [periplasm]

226. Glycine Reversible Transport via Proton Symport, periplasmatic
   Glycine [periplasm] + H+ [periplasm] ⇌ Glycine [cytoplasm] + H+ [cytoplasm]

227. Guanosine diffusion extracellular to periplasm
   Guanosine [extracellular] ⇌ Guanosine [periplasm]

228. Guanosine Transport in via Proton Symport Reversible, periplasmatic
   Guanosine [periplasm] + H+ [periplasm] ⇌ Guanosine [cytoplasm] + H+ [cytoplasm]

229. Water diffusion extracellular to periplasm
   H2O [extracellular] ⇌ H2O [periplasm]

230. H2O Transport via Diffusion, periplasmatic
   H2O [periplasm] ⇌ H2O [cytoplasm]

231. hydrogen transport, periplasmatic
   Hydrogen [cytoplasm] ⇌ Hydrogen [periplasm]

232. Hydrogen diffusion extracellular to periplasm
   Hydrogen [extracellular] ⇌ Hydrogen [periplasm]

233. Malonate diffusion extracellular to periplasm
   Malonate [extracellular] ⇌ Malonate [periplasm]

234. Transport of malonate [extraorganism-cytosol](secondary symport), periplasmatic
   Malonate [periplasm] + Sodium [periplasm] ⇌ Malonate [cytoplasm] + Sodium [cytoplasm]

235. Hexadecanoate (n-C16:0) diffusion extracellular to periplasm
   Hexadecanoate (n-C16:0) [extracellular] ⇌ Hexadecanoate (n-C16:0) [periplasm]

236. Hexadecanoate transport via proton symport, periplasmatic
   H+ [periplasm] + Hexadecanoate (n-C16:0) [periplasm] → H+ [cytoplasm] + Hexadecanoate (n-C16:0) [cytoplasm]

237. hexanesulfonate diffusion extracellular to periplasm
   hexanesulfonate [extracellular] ⇌ hexanesulfonate [periplasm]

238. hexanesulfonate transport via ABC system, periplasmatic
   ATP [cytoplasm] + H2O [cytoplasm] + hexanesulfonate [periplasm] → ADP [cytoplasm] + H+ [cytoplasm] + hexanesulfonate [cytoplasm] + phosphate [cytoplasm]

239. Mercury (Hg+2) ABC transporter, periplasmatic
   ATP [cytoplasm] + H2O [cytoplasm] + Hg2+ [cytoplasm] → ADP [cytoplasm] + H+ [cytoplasm] + Hg2+ [periplasm] + phosphate [cytoplasm]

240. Hg2+ diffusion extracellular to periplasm
   Hg2+ [extracellular] ⇌ Hg2+ [periplasm]

241. L-histidine diffusion extracellular to periplasm
   L-histidine [extracellular] ⇌ L-histidine [periplasm]

242. L-histidine transport via ABC system, periplasmatic, EC 3.6.3.21
   ATP [cytoplasm] + H2O [cytoplasm] + L-histidine [periplasm] → ADP [cytoplasm] + H+ [cytoplasm] + L-histidine [cytoplasm] + phosphate [cytoplasm]

243. L-histidine reversible transport via proton symport, periplasmatic
   H+ [periplasm] + L-histidine [periplasm] ⇌ H+ [cytoplasm] + L-histidine [cytoplasm]

244. Hypoxanthine diffusion extracellular to periplasm
   Hypoxanthine [extracellular] ⇌ Hypoxanthine [periplasm]

245. Hypoxanthine transport irreversible, periplasmatic
   Hypoxanthine [periplasm] → Hypoxanthine [cytoplasm]

246. proton diffusion extracellular to periplasm
   H+ [extracellular] ⇌ H+ [periplasm]

247. L-isoleucine diffusion extracellular to periplasm
   L-isoleucine [extracellular] ⇌ L-isoleucine [periplasm]

248. L-isoleucine transport via ABC system, periplasmatic
   ATP [cytoplasm] + H2O [cytoplasm] + L-isoleucine [periplasm] → ADP [cytoplasm] + H+ [cytoplasm] + L-isoleucine [cytoplasm] + phosphate [cytoplasm]

249. L-isoleucine reversible transport via proton symport, periplasmatic
   H+ [periplasm] + L-isoleucine [periplasm] ⇌ H+ [cytoplasm] + L-isoleucine [cytoplasm]

250. myo-inositol diffusion extracellular to periplasm
   myo-inositol [extracellular] ⇌ myo-inositol [periplasm]

251. Transport of Inositol via Proton Symport, periplasmatic
   H+ [periplasm] + myo-inositol [periplasm] ⇌ H+ [cytoplasm] + myo-inositol [cytoplasm]

252. Inosine diffusion extracellular to periplasm
   Inosine [extracellular] ⇌ Inosine [periplasm]

253. Inosine Transport in via Proton Symport, Reversible, periplasmatic
   H+ [periplasm] + Inosine [periplasm] ⇌ H+ [cytoplasm] + Inosine [cytoplasm]

254. Isethionic acid diffusion extracellular to periplasm
   Isethionic acid [extracellular] ⇌ Isethionic acid [periplasm]

255. isethionate transport via ABC system, periplasmatic
   ATP [cytoplasm] + H2O [cytoplasm] + Isethionic acid [periplasm] → ADP [cytoplasm] + H+ [cytoplasm] + Isethionic acid [cytoplasm] + phosphate [cytoplasm]

256. Kestopentaose (4 fru, 1 glc inulin-type fructo-oligosaccharide) diffusion extracellular to periplasm
   Kestopentaose (4 fru, 1 glc inulin-type fructo-oligosaccharide) [extracellular] ⇌ Kestopentaose (4 fru, 1 glc inulin-type fructo-oligosaccharide) [periplasm]

257. Kestotetraose (3 fru, 1 glc inulin-type fructo-oligosaccharide) diffusion extracellular to periplasm
   Kestotetraose (3 fru, 1 glc inulin-type fructo-oligosaccharide) [extracellular] ⇌ Kestotetraose (3 fru, 1 glc inulin-type fructo-oligosaccharide) [periplasm]

258. Kestose (2 fru, 1 glc inulin-type fructo-oligosaccharide) diffusion extracellular to periplasm
   Kestose (2 fru, 1 glc inulin-type fructo-oligosaccharide) [extracellular] ⇌ Kestose (2 fru, 1 glc inulin-type fructo-oligosaccharide) [periplasm]

259. potassium diffusion extracellular to periplasm
   potassium [extracellular] ⇌ potassium [periplasm]

260. potassium transport via uniport reversible (facilitated diffusion), periplasmatic
   potassium [periplasm] ⇌ potassium [cytoplasm]

261. potassium proton antiporter irreversible, periplasmatic
   H+ [periplasm] + potassium [cytoplasm] → H+ [cytoplasm] + potassium [periplasm]

262. D-lactate diffusion extracellular to periplasm
   D-lactate [extracellular] ⇌ D-lactate [periplasm]

263. D-Lactate Transport via Proton Symport, periplasmatic
   H+ [periplasm] + D-lactate [periplasm] ⇌ H+ [cytoplasm] + D-lactate [cytoplasm]

264. L-lactate diffusion extracellular to periplasm
   L-lactate [extracellular] ⇌ L-lactate [periplasm]

265. L-Lactate Reversible Transport via Proton Symport, periplasmatic
   H+ [periplasm] + L-lactate [periplasm] ⇌ H+ [cytoplasm] + L-lactate [cytoplasm]

266. Lactose diffusion extracellular to periplasm
   Lactose [extracellular] ⇌ Lactose [periplasm]

267. lactose transport via ABC system (import), periplasmatic
   ATP [cytoplasm] + H2O [cytoplasm] + Lactose [periplasm] → ADP [cytoplasm] + H+ [cytoplasm] + Lactose [cytoplasm] + phosphate [cytoplasm]

268. Lactose transport via proton symport, periplasmatic
   H+ [periplasm] + Lactose [periplasm] ⇌ H+ [cytoplasm] + Lactose [cytoplasm]

269. L-cysteate(1-) diffusion extracellular to periplasm
   L-cysteate(1-) [extracellular] ⇌ L-cysteate(1-) [periplasm]

270. L-cysteate transport via ABC system, periplasmatic
   L-cysteate(1-) [periplasm] + ATP [cytoplasm] + H2O [cytoplasm] → L-cysteate(1-) [cytoplasm] + ADP [cytoplasm] + H+ [cytoplasm] + phosphate [cytoplasm]

271. L-leucine diffusion extracellular to periplasm
   L-leucine [extracellular] ⇌ L-leucine [periplasm]

272. L-leucine transport via ABC system, periplasmatic
   ATP [cytoplasm] + H2O [cytoplasm] + L-leucine [periplasm] → ADP [cytoplasm] + H+ [cytoplasm] + L-leucine [cytoplasm] + phosphate [cytoplasm]

273. L-leucine reversible transport via proton symport, periplasmatic
   H+ [periplasm] + L-leucine [periplasm] ⇌ H+ [cytoplasm] + L-leucine [cytoplasm]

274. Maltohexaose diffusion extracellular to periplasm
   Maltohexaose [extracellular] ⇌ Maltohexaose [periplasm]

275. maltohexaose transport via ABC system, periplasmatic
   ATP [cytoplasm] + H2O [cytoplasm] + Maltohexaose [periplasm] → ADP [cytoplasm] + H+ [cytoplasm] + Maltohexaose [cytoplasm] + phosphate [cytoplasm]

276. maltotriose diffusion extracellular to periplasm
   maltotriose [extracellular] ⇌ maltotriose [periplasm]

277. Maltotriose transport via ABC system, periplasmatic, EC 3.6.3
   ATP [cytoplasm] + H2O [cytoplasm] + maltotriose [periplasm] → ADP [cytoplasm] + H+ [cytoplasm] + maltotriose [cytoplasm] + phosphate [cytoplasm]

278. Maltose diffusion extracellular to periplasm
   Maltose [extracellular] ⇌ Maltose [periplasm]

279. maltose transport via ABC system, periplasmatic, EC 3.6.3.19
   ATP [cytoplasm] + H2O [cytoplasm] + Maltose [periplasm] → ADP [cytoplasm] + H+ [cytoplasm] + Maltose [cytoplasm] + phosphate [cytoplasm]

280. maltose transport via PEP:Pyr PTS, periplasmatic
   Maltose [periplasm] + Phosphoenolpyruvate [cytoplasm] → Maltose 6-phosphate [cytoplasm] + Pyruvate [cytoplasm]

281. (S)-malate(2-) diffusion extracellular to periplasm
   L-malate [extracellular] ⇌ L-malate [periplasm]

282. na1[c]/malate symporter, periplasmatic
   L-malate [periplasm] + Sodium [periplasm] ⇌ L-malate [cytoplasm] + Sodium [cytoplasm]

283. L-malate reversible transport via proton symport, periplasmatic
   H+ [periplasm] + L-malate [periplasm] ⇌ H+ [cytoplasm] + L-malate [cytoplasm]

284. Malate transport via proton symport (2 H), periplasmatic
   2 H+ [periplasm] + L-malate [periplasm] → 2 H+ [cytoplasm] + L-malate [cytoplasm]

285. D-Mannose 6-phosphate diffusion extracellular to periplasm
   D-Mannose 6-phosphate [extracellular] ⇌ D-Mannose 6-phosphate [periplasm]

286. Mannose-6-phosphate transport via phosphate antiport, periplasmatic
   D-Mannose 6-phosphate [periplasm] + 2 phosphate [cytoplasm] → D-Mannose 6-phosphate [cytoplasm] + 2 phosphate [periplasm]

287. mannotriose (beta-1,4) diffusion extracellular to periplasm
   mannotriose (beta-1,4) [extracellular] ⇌ mannotriose (beta-1,4) [periplasm]

288. mannotriose transport via ABC transporter, periplasmatic
   ATP [cytoplasm] + H2O [cytoplasm] + mannotriose (beta-1,4) [periplasm] → ADP [cytoplasm] + H+ [cytoplasm] + mannotriose (beta-1,4) [cytoplasm] + phosphate [cytoplasm]

289. D-Mannose diffusion extracellular to periplasm
   D-Mannose [extracellular] ⇌ D-Mannose [periplasm]

290. mannose transport via ABC transporter, periplasmatic
   ATP [cytoplasm] + H2O [cytoplasm] + D-Mannose [periplasm] → ADP [cytoplasm] + H+ [cytoplasm] + D-Mannose [cytoplasm] + phosphate [cytoplasm]

291. D-mannose transport via PEP:Pyr PTS, periplasmatic
   D-Mannose [periplasm] + Phosphoenolpyruvate [cytoplasm] → D-Mannose 6-phosphate [cytoplasm] + Pyruvate [cytoplasm]

292. Melibiose diffusion extracellular to periplasm
   Melibiose [extracellular] ⇌ Melibiose [periplasm]

293. melibiose transport via ABC system (import), periplasmatic
   ATP [cytoplasm] + H2O [cytoplasm] + Melibiose [periplasm] → ADP [cytoplasm] + H+ [cytoplasm] + Melibiose [cytoplasm] + phosphate [cytoplasm]

294. Melibiose transport in via symport, reversible, periplasmatic
   H+ [periplasm] + Melibiose [periplasm] ⇌ H+ [cytoplasm] + Melibiose [cytoplasm]

295. methanol diffusion extracellular to periplasm
   methanol [extracellular] ⇌ methanol [periplasm]

296. Methanol Diffusion, periplasmatic
   methanol [periplasm] ⇌ methanol [cytoplasm]

297. L-methionyl-L-alanine diffusion extracellular to periplasm
   L-methionyl-L-alanine [extracellular] ⇌ L-methionyl-L-alanine [periplasm]

298. L-methionyl-L-alanine transport via ABC system, periplasmatic
   ATP [cytoplasm] + H2O [cytoplasm] + L-methionyl-L-alanine [periplasm] → ADP [cytoplasm] + H+ [cytoplasm] + L-methionyl-L-alanine [cytoplasm] + phosphate [cytoplasm]

299. L-methionine-R-sulfoxide diffusion extracellular to periplasm
   L-methionine-R-sulfoxide [extracellular] ⇌ L-methionine-R-sulfoxide [periplasm]

300. L-methionine R-oxide transport via ABC system, periplasmatic
   ATP [cytoplasm] + H2O [cytoplasm] + L-methionine-R-sulfoxide [periplasm] → ADP [cytoplasm] + H+ [cytoplasm] + L-methionine-R-sulfoxide [cytoplasm] + phosphate [cytoplasm]

301. L-Methionine Sulfoxide diffusion extracellular to periplasm
   L-Methionine Sulfoxide [extracellular] ⇌ L-Methionine Sulfoxide [periplasm]

302. L-methionine S-oxide transport via ABC system, periplasmatic
   ATP [cytoplasm] + H2O [cytoplasm] + L-Methionine Sulfoxide [periplasm] → ADP [cytoplasm] + H+ [cytoplasm] + L-Methionine Sulfoxide [cytoplasm] + phosphate [cytoplasm]

303. D-Methionine diffusion extracellular to periplasm
   D-Methionine [extracellular] ⇌ D-Methionine [periplasm]

304. D-methionine transport via ABC system, periplasmatic
   ATP [cytoplasm] + H2O [cytoplasm] + D-Methionine [periplasm] → ADP [cytoplasm] + H+ [cytoplasm] + D-Methionine [cytoplasm] + phosphate [cytoplasm]

305. L-methionine diffusion extracellular to periplasm
   L-methionine [extracellular] ⇌ L-methionine [periplasm]

306. L-methionine transport via ABC system, periplasmatic
   ATP [cytoplasm] + H2O [cytoplasm] + L-methionine [periplasm] → ADP [cytoplasm] + H+ [cytoplasm] + L-methionine [cytoplasm] + phosphate [cytoplasm]

307. magnesium diffusion extracellular to periplasm
   magnesium [extracellular] ⇌ magnesium [periplasm]

308. magnesium transport via ABC system, periplasmatic
   ATP [cytoplasm] + H2O [cytoplasm] + magnesium [periplasm] → ADP [cytoplasm] + H+ [cytoplasm] + magnesium [cytoplasm] + phosphate [cytoplasm]

309. magnesium transport in/out via permease (no H+), periplasmatic
   magnesium [cytoplasm] ⇌ magnesium [periplasm]

310. Facilitated Diffusion via Aquaporin into Extracellular Space, periplasmatic
   methylammonium [cytoplasm] ⇌ methylammonium [periplasm]

311. methylammonium diffusion extracellular to periplasm
   methylammonium [extracellular] ⇌ methylammonium [periplasm]

312. Mn2+ diffusion extracellular to periplasm
   Mn2+ [extracellular] ⇌ Mn2+ [periplasm]

313. manganese transport via ABC system, periplasmatic
   ATP [cytoplasm] + H2O [cytoplasm] + Mn2+ [periplasm] → ADP [cytoplasm] + H+ [cytoplasm] + Mn2+ [cytoplasm] + phosphate [cytoplasm]

314. manganese transport in via proton symport, periplasmatic
   H+ [periplasm] + Mn2+ [periplasm] → H+ [cytoplasm] + Mn2+ [cytoplasm]

315. D-Mannitol diffusion extracellular to periplasm
   D-Mannitol [extracellular] ⇌ D-Mannitol [periplasm]

316. mannitol transport via PEP:Pyr PTS, periplasmatic
   D-Mannitol [periplasm] + Phosphoenolpyruvate [cytoplasm] → D-Mannitol 1-phosphate [cytoplasm] + Pyruvate [cytoplasm]

317. 3-(n-Morpholino)Propanesulfonic Acid diffusion extracellular to periplasm
   3-(n-Morpholino)Propanesulfonic Acid [extracellular] ⇌ 3-(n-Morpholino)Propanesulfonic Acid [periplasm]

318. MOPS transport via ABC system, periplasmatic
   ATP [cytoplasm] + H2O [cytoplasm] + 3-(n-Morpholino)Propanesulfonic Acid [periplasm] → ADP [cytoplasm] + H+ [cytoplasm] + 3-(n-Morpholino)Propanesulfonic Acid [cytoplasm] + phosphate [cytoplasm]

319. Menaquinone 8 diffusion extracellular to periplasm
   Menaquinone 8 [extracellular] ⇌ Menaquinone 8 [periplasm]

320. methanesulfonate diffusion extracellular to periplasm
   methanesulfonate [extracellular] ⇌ methanesulfonate [periplasm]

321. methanesulfonate transport via ABC system (periplasm), periplasmatic
   ATP [cytoplasm] + H2O [cytoplasm] + methanesulfonate [periplasm] → ADP [cytoplasm] + H+ [cytoplasm] + methanesulfonate [cytoplasm] + phosphate [cytoplasm]

322. Sodium diffusion extracellular to periplasm
   Sodium [extracellular] ⇌ Sodium [periplasm]

323. Nicotinic acid transport by proton symport reversible, periplasmatic
   H+ [cytoplasm] + Nicotinate [cytoplasm] ⇌ H+ [periplasm] + Nicotinate [periplasm]

324. Nicotinate diffusion extracellular to periplasm
   Nicotinate [extracellular] ⇌ Nicotinate [periplasm]

325. sodium transport out via proton antiport, periplasmatic
   H+ [periplasm] + Sodium [cytoplasm] → H+ [cytoplasm] + Sodium [periplasm]

326. Nicotinamide transport by proton symport reversible, periplasmatic
   H+ [cytoplasm] + Nicotinamide [cytoplasm] ⇌ H+ [periplasm] + Nicotinamide [periplasm]

327. Nicotinamide diffusion extracellular to periplasm
   Nicotinamide [extracellular] ⇌ Nicotinamide [periplasm]

328. Transport of Ammonium ion, periplasmatic
   Ammonium [periplasm] ⇌ Ammonium [cytoplasm]

329. Ammonium diffusion extracellular to periplasm
   Ammonium [extracellular] ⇌ Ammonium [periplasm]

330. nickel diffusion extracellular to periplasm
   nickel [extracellular] ⇌ nickel [periplasm]

331. nickel transport via ABC system, periplasmatic
   ATP [cytoplasm] + H2O [cytoplasm] + nickel [periplasm] → ADP [cytoplasm] + H+ [cytoplasm] + nickel [cytoplasm] + phosphate [cytoplasm]

332. NMN diffusion extracellular to periplasm
   NMN [extracellular] ⇌ NMN [periplasm]

333. NMN permease, periplasmatic
   NMN [periplasm] → NMN [cytoplasm]

334. Nitrite diffusion extracellular to periplasm
   Nitrite [extracellular] ⇌ Nitrite [periplasm]

335. nitrite transport in via proton symport, reversible, periplasmatic
   H+ [periplasm] + Nitrite [periplasm] ⇌ H+ [cytoplasm] + Nitrite [cytoplasm]

336. Nitrate diffusion extracellular to periplasm
   Nitrate [extracellular] ⇌ Nitrate [periplasm]

337. nitrate transport via ABC system, periplasmatic, EC 3.6.3.26
   ATP [cytoplasm] + H2O [cytoplasm] + Nitrate [periplasm] → ADP [cytoplasm] + H+ [cytoplasm] + Nitrate [cytoplasm] + phosphate [cytoplasm]

338. O2 transport in via diffusion, periplasmatic
   O2 [periplasm] → O2 [cytoplasm]

339. O2 diffusion extracellular to periplasm
   O2 [extracellular] ⇌ O2 [periplasm]

340. octadecanoate (n-C18:0) diffusion extracellular to periplasm
   octadecanoate (n-C18:0) [extracellular] ⇌ octadecanoate (n-C18:0) [periplasm]

341. Octadecanoate transport via proton symport, periplasmatic
   H+ [periplasm] + octadecanoate (n-C18:0) [periplasm] → H+ [cytoplasm] + octadecanoate (n-C18:0) [cytoplasm]

342. Oxalate secretion by diffusion, periplasmatic
   oxalate(2-) [cytoplasm] → oxalate(2-) [periplasm]

343. oxalate(2-) diffusion extracellular to periplasm
   oxalate(2-) [extracellular] ⇌ oxalate(2-) [periplasm]

344. Lead diffusion extracellular to periplasm
   Lead [extracellular] ⇌ Lead [periplasm]

345. Lead (Pb+2) ABC transporter, periplasmatic
   ATP [cytoplasm] + H2O [cytoplasm] + Lead [cytoplasm] → ADP [cytoplasm] + H+ [cytoplasm] + Lead [periplasm] + phosphate [cytoplasm]

346. Protoheme diffusion extracellular to periplasm
   Protoheme [extracellular] ⇌ Protoheme [periplasm]

347. Heme transport via ABC system, periplasmatic
   ATP [cytoplasm] + H2O [cytoplasm] + Protoheme [periplasm] → ADP [cytoplasm] + H+ [cytoplasm] + Protoheme [cytoplasm] + phosphate [cytoplasm]

348. L-phenylalanine diffusion extracellular to periplasm
   L-phenylalanine [extracellular] ⇌ L-phenylalanine [periplasm]

349. L-phenylalanine reversible transport via proton symport, periplasmatic
   H+ [periplasm] + L-phenylalanine [periplasm] ⇌ H+ [cytoplasm] + L-phenylalanine [cytoplasm]

350. phosphate transport via ABC system, periplasmatic
   ATP [cytoplasm] + H2O [cytoplasm] + phosphate [periplasm] → ADP [cytoplasm] + H+ [cytoplasm] + 2 phosphate [cytoplasm]

351. PIt6b irreversible, periplasmatic
   H+ [periplasm] + phosphate [periplasm] → H+ [cytoplasm] + phosphate [cytoplasm]

352. PIt7ir, periplasmatic
   3 Sodium [periplasm] + phosphate [periplasm] → 3 Sodium [cytoplasm] + phosphate [cytoplasm]

353. hydrogenphosphate diffusion extracellular to periplasm
   phosphate [extracellular] ⇌ phosphate [periplasm]

354. (R)-Pantothenate diffusion extracellular to periplasm
   (R)-Pantothenate [extracellular] ⇌ (R)-Pantothenate [periplasm]

355. Pantothenate sodium symporter, periplasmatic
   Sodium [periplasm] + (R)-Pantothenate [periplasm] → Sodium [cytoplasm] + (R)-Pantothenate [cytoplasm]

356. Diphosphate export via proton symport, periplasmatic
   H+ [cytoplasm] + Diphosphate [cytoplasm] → H+ [periplasm] + Diphosphate [periplasm]

357. Diphosphate diffusion extracellular to periplasm
   Diphosphate [extracellular] ⇌ Diphosphate [periplasm]

358. Phenylpropanoate diffusion extracellular to periplasm
   Phenylpropanoate [extracellular] ⇌ Phenylpropanoate [periplasm]

359. 3-phenylpropionate transport via proton symport, reversible, periplasmatic
   H+ [periplasm] + Phenylpropanoate [periplasm] ⇌ H+ [cytoplasm] + Phenylpropanoate [cytoplasm]

360. L-proline diffusion extracellular to periplasm
   L-proline [extracellular] ⇌ L-proline [periplasm]

361. Transport of Proline via Pat4, periplasmatic
   L-proline [periplasm] ⇌ L-proline [cytoplasm]

362. L-proline transport via ABC system, periplasmatic
   ATP [cytoplasm] + H2O [cytoplasm] + L-proline [periplasm] → ADP [cytoplasm] + H+ [cytoplasm] + phosphate [cytoplasm] + L-proline [cytoplasm]

363. L proline transport in via proton symport, periplasmatic
   H+ [periplasm] + L-proline [periplasm] → H+ [cytoplasm] + L-proline [cytoplasm]

364. Na+/Proline-L Symporter, periplasmatic
   Sodium [periplasm] + L-proline [periplasm] → Sodium [cytoplasm] + L-proline [cytoplasm]

365. Putrescine diffusion extracellular to periplasm
   Putrescine [extracellular] ⇌ Putrescine [periplasm]

366. Putrescine-ABC transport, periplasmatic, EC 3.6.3.31
   ATP [cytoplasm] + H2O [cytoplasm] + Putrescine [periplasm] → ADP [cytoplasm] + H+ [cytoplasm] + phosphate [cytoplasm] + Putrescine [cytoplasm]

367. Ubiquinone-8 diffusion extracellular to periplasm
   Ubiquinone-8 [extracellular] ⇌ Ubiquinone-8 [periplasm]

368. Raffinose diffusion extracellular to periplasm
   Raffinose [extracellular] ⇌ Raffinose [periplasm]

369. raffinose transport via ABC system (import), periplasmatic
   ATP [cytoplasm] + H2O [cytoplasm] + Raffinose [periplasm] → ADP [cytoplasm] + H+ [cytoplasm] + phosphate [cytoplasm] + Raffinose [cytoplasm]

370. Riboflavin diffusion extracellular to periplasm
   Riboflavin [extracellular] ⇌ Riboflavin [periplasm]

371. riboflavin transport in via proton symport reversible, periplasmatic
   H+ [periplasm] + Riboflavin [periplasm] ⇌ H+ [cytoplasm] + Riboflavin [cytoplasm]

372. D-ribose diffusion extracellular to periplasm
   D-ribose [extracellular] ⇌ D-ribose [periplasm]

373. D-ribose transport via ABC system, periplasmatic, EC 3.6.3.17
   ATP [cytoplasm] + H2O [cytoplasm] + D-ribose [periplasm] → ADP [cytoplasm] + H+ [cytoplasm] + phosphate [cytoplasm] + D-ribose [cytoplasm]

374. D-ribose transport out via ABC system, periplasmatic
   ATP [cytoplasm] + H2O [cytoplasm] + D-ribose [cytoplasm] → ADP [cytoplasm] + H+ [cytoplasm] + phosphate [cytoplasm] + D-ribose [periplasm]

375. L-Rhamnose diffusion extracellular to periplasm
   L-Rhamnose [extracellular] ⇌ L-Rhamnose [periplasm]

376. L-rhamnose transport via proton symport, periplasmatic
   H+ [periplasm] + L-Rhamnose [periplasm] ⇌ H+ [cytoplasm] + L-Rhamnose [cytoplasm]

377. Salicin diffusion extracellular to periplasm
   Salicin [extracellular] ⇌ Salicin [periplasm]

378. salicin transport via PEP:Pyr PTS, periplasmatic
   Phosphoenolpyruvate [cytoplasm] + Salicin [periplasm] → Pyruvate [cytoplasm] + Salicin 6-phosphate [cytoplasm]

379. D-glucitol diffusion extracellular to periplasm
   D-glucitol [extracellular] ⇌ D-glucitol [periplasm]

380. D sorbitol transport via PEPPyr PTS, periplasmatic
   Phosphoenolpyruvate [cytoplasm] + D-glucitol [periplasm] → Pyruvate [cytoplasm] + D-Sorbitol 6-phosphate [cytoplasm]

381. D-serine diffusion extracellular to periplasm
   D-serine [extracellular] ⇌ D-serine [periplasm]

382. d_Serine transport via proton symport, periplasmatic
   H+ [periplasm] + D-serine [periplasm] ⇌ H+ [cytoplasm] + D-serine [cytoplasm]

383. L-serine diffusion extracellular to periplasm
   L-serine [extracellular] ⇌ L-serine [periplasm]

384. L-serine reversible transport via proton symport, periplasmatic
   H+ [periplasm] + L-serine [periplasm] ⇌ H+ [cytoplasm] + L-serine [cytoplasm]

385. Siroheme diffusion extracellular to periplasm
   Siroheme [extracellular] ⇌ Siroheme [periplasm]

386. Siroheme transport via ABC system, periplasmatic
   ATP [cytoplasm] + H2O [cytoplasm] + Siroheme [periplasm] → ADP [cytoplasm] + H+ [cytoplasm] + phosphate [cytoplasm] + Siroheme [cytoplasm]

387. sulfate diffusion extracellular to periplasm
   sulfate [extracellular] ⇌ sulfate [periplasm]

388. sulfate transport in via proton symport, periplasmatic
   H+ [periplasm] + sulfate [periplasm] ⇌ H+ [cytoplasm] + sulfate [cytoplasm]

389. sulfate transport via ABC system, periplasmatic, EC 3.6.3.25
   ATP [cytoplasm] + H2O [cytoplasm] + sulfate [periplasm] → ADP [cytoplasm] + H+ [cytoplasm] + phosphate [cytoplasm] + sulfate [cytoplasm]

390. Spermidine diffusion extracellular to periplasm
   Spermidine [extracellular] ⇌ Spermidine [periplasm]

391. spermidine transport via ABC system, periplasmatic, EC 3.6.3.31
   ATP [cytoplasm] + H2O [cytoplasm] + Spermidine [periplasm] → ADP [cytoplasm] + H+ [cytoplasm] + phosphate [cytoplasm] + Spermidine [cytoplasm]

392. L-Sorbose diffusion extracellular to periplasm
   L-Sorbose [extracellular] ⇌ L-Sorbose [periplasm]

393. L-sorbose transport via ABC system, periplasmatic
   ATP [cytoplasm] + H2O [cytoplasm] + L-Sorbose [periplasm] → ADP [cytoplasm] + H+ [cytoplasm] + phosphate [cytoplasm] + L-Sorbose [cytoplasm]

394. Stachyose diffusion extracellular to periplasm
   Stachyose [extracellular] ⇌ Stachyose [periplasm]

395. stachyose transport via ABC system (import), periplasmatic
   ATP [cytoplasm] + H2O [cytoplasm] + Stachyose [periplasm] → ADP [cytoplasm] + H+ [cytoplasm] + phosphate [cytoplasm] + Stachyose [cytoplasm]

396. Succinate diffusion extracellular to periplasm
   Succinate [extracellular] ⇌ Succinate [periplasm]

397. succinate transport via proton symport (2 H), periplasmatic
   2 H+ [periplasm] + Succinate [periplasm] → 2 H+ [cytoplasm] + Succinate [cytoplasm]

398. Succinate transport via diffusion, periplasmatic
   Succinate [cytoplasm] ⇌ Succinate [periplasm]

399. Succintate transport via proton symport (3 H), periplasmatic
   3 H+ [periplasm] + Succinate [periplasm] → 3 H+ [cytoplasm] + Succinate [cytoplasm]

400. Sucrose diffusion extracellular to periplasm
   Sucrose [extracellular] ⇌ Sucrose [periplasm]

401. sucrose transport via PEP:Pyr PTS, periplasmatic
   Phosphoenolpyruvate [cytoplasm] + Sucrose [periplasm] → Pyruvate [cytoplasm] + Sucrose 6-phosphate [cytoplasm]

402. sulfoacetate diffusion extracellular to periplasm
   sulfoacetate [extracellular] ⇌ sulfoacetate [periplasm]

403. sulfoacetate transport via ABC system, periplasmatic
   ATP [cytoplasm] + H2O [cytoplasm] + sulfoacetate [periplasm] → ADP [cytoplasm] + H+ [cytoplasm] + phosphate [cytoplasm] + sulfoacetate [cytoplasm]

404. Taurine diffusion extracellular to periplasm
   Taurine [extracellular] ⇌ Taurine [periplasm]

405. taurine transport via ABC system, periplasmatic, EC 3.6.3.36
   ATP [cytoplasm] + H2O [cytoplasm] + Taurine [periplasm] → ADP [cytoplasm] + H+ [cytoplasm] + phosphate [cytoplasm] + Taurine [cytoplasm]

406. Thiamin diffusion extracellular to periplasm
   Thiamin [extracellular] ⇌ Thiamin [periplasm]

407. thiamine transport via ABC system, periplasmatic
   ATP [cytoplasm] + H2O [cytoplasm] + Thiamin [periplasm] → ADP [cytoplasm] + H+ [cytoplasm] + phosphate [cytoplasm] + Thiamin [cytoplasm]

408. Thiamine Transport in via Proton Antiport, periplasmatic
   H+ [cytoplasm] + Thiamin [periplasm] ⇌ H+ [periplasm] + Thiamin [cytoplasm]

409. L-threonine diffusion extracellular to periplasm
   L-threonine [extracellular] ⇌ L-threonine [periplasm]

410. L-threonine reversible transport via proton symport, periplasmatic
   H+ [periplasm] + L-threonine [periplasm] ⇌ H+ [cytoplasm] + L-threonine [cytoplasm]

411. Thymidine diffusion extracellular to periplasm
   Thymidine [extracellular] ⇌ Thymidine [periplasm]

412. Thymidine Transport in via Proton Symport Reversible, periplasmatic
   H+ [periplasm] + Thymidine [periplasm] ⇌ H+ [cytoplasm] + Thymidine [cytoplasm]

413. Trimethylamine N-oxide diffusion extracellular to periplasm
   Trimethylamine N-oxide [extracellular] ⇌ Trimethylamine N-oxide [periplasm]

414. trimethylamine diffusion extracellular to periplasm
   trimethylamine [extracellular] ⇌ trimethylamine [periplasm]

415. Trimethylamine transport via proton symport, reversible, periplasmatic
   H+ [periplasm] + trimethylamine [periplasm] ⇌ H+ [cytoplasm] + trimethylamine [cytoplasm]

416. Trehalose diffusion extracellular to periplasm
   Trehalose [extracellular] ⇌ Trehalose [periplasm]

417. trehalose transport via PEP:Pyr PTS, periplasmatic, EC 2.7.1.69
   Phosphoenolpyruvate [cytoplasm] + Trehalose [periplasm] → Pyruvate [cytoplasm] + alpha,alpha-Trehalose 6-phosphate [cytoplasm]

418. L-tryptophan diffusion extracellular to periplasm
   L-tryptophan [extracellular] ⇌ L-tryptophan [periplasm]

419. L-tryptophan reversible transport via proton symport, periplasmatic
   H+ [periplasm] + L-tryptophan [periplasm] ⇌ H+ [cytoplasm] + L-tryptophan [cytoplasm]

420. thiosulfate(2-) diffusion extracellular to periplasm
   thiosulfate(2-) [extracellular] ⇌ thiosulfate(2-) [periplasm]

421. thiosulfate transport via ABC system, periplasmatic, EC 3.6.3.25
   ATP [cytoplasm] + H2O [cytoplasm] + thiosulfate(2-) [periplasm] → ADP [cytoplasm] + H+ [cytoplasm] + phosphate [cytoplasm] + thiosulfate(2-) [cytoplasm]

422. tetradecanoate (n-C14:0) diffusion extracellular to periplasm
   tetradecanoate (n-C14:0) [extracellular] ⇌ tetradecanoate (n-C14:0) [periplasm]

423. Tetradecanoate transport via proton symport, periplasmatic
   H+ [periplasm] + tetradecanoate (n-C14:0) [periplasm] → H+ [cytoplasm] + tetradecanoate (n-C14:0) [cytoplasm]

424. tyraminium diffusion extracellular to periplasm
   Tyramine [extracellular] ⇌ Tyramine [periplasm]

425. Tyramine transport in via proton symport reversible, periplasmatic
   H+ [periplasm] + Tyramine [periplasm] ⇌ H+ [cytoplasm] + Tyramine [cytoplasm]

426. L-tyrosine diffusion extracellular to periplasm
   L-tyrosine [extracellular] ⇌ L-tyrosine [periplasm]

427. L-tyrosine reversible transport via proton symport, periplasmatic
   H+ [periplasm] + L-tyrosine [periplasm] ⇌ H+ [cytoplasm] + L-tyrosine [cytoplasm]

428. uracil diffusion extracellular to periplasm
   uracil [extracellular] ⇌ uracil [periplasm]

429. uracil transport in via proton symport, periplasmatic
   H+ [periplasm] + uracil [periplasm] → H+ [cytoplasm] + uracil [cytoplasm]

430. Urea diffusion extracellular to periplasm
   Urea [extracellular] ⇌ Urea [periplasm]

431. Urea Transport via Facilitate Diffusion, periplasmatic
   Urea [periplasm] ⇌ Urea [cytoplasm]

432. Uridine diffusion extracellular to periplasm
   Uridine [extracellular] ⇌ Uridine [periplasm]

433. Uridine Transport in via Proton Symport Reversible, periplasmatic
   H+ [periplasm] + Uridine [periplasm] ⇌ H+ [cytoplasm] + Uridine [cytoplasm]

434. L-valine diffusion extracellular to periplasm
   L-valine [extracellular] ⇌ L-valine [periplasm]

435. L-valine transport via ABC system, periplasmatic
   ATP [cytoplasm] + H2O [cytoplasm] + L-valine [periplasm] → ADP [cytoplasm] + H+ [cytoplasm] + phosphate [cytoplasm] + L-valine [cytoplasm]

436. L-valine reversible transport via proton symport, periplasmatic
   H+ [periplasm] + L-valine [periplasm] ⇌ H+ [cytoplasm] + L-valine [cytoplasm]

437. Xanthine diffusion extracellular to periplasm
   Xanthine [extracellular] ⇌ Xanthine [periplasm]

438. xanthine transport in via proton symport, periplasmatic
   H+ [periplasm] + Xanthine [periplasm] → H+ [cytoplasm] + Xanthine [cytoplasm]

439. Xylooligosaccharide, xylotetraose diffusion extracellular to periplasm
   Xylooligosaccharide, xylotetraose [extracellular] ⇌ Xylooligosaccharide, xylotetraose [periplasm]

440. Xylotetraose transport via ABC system, periplasmatic
   ATP [cytoplasm] + H2O [cytoplasm] + Xylooligosaccharide, xylotetraose [periplasm] → ADP [cytoplasm] + H+ [cytoplasm] + phosphate [cytoplasm] + Xylooligosaccharide, xylotetraose [cytoplasm]

441. aldehydo-D-xylose diffusion extracellular to periplasm
   aldehydo-D-xylose [extracellular] ⇌ aldehydo-D-xylose [periplasm]

442. D-xylose transport via ABC system, periplasmatic
   ATP [cytoplasm] + H2O [cytoplasm] + aldehydo-D-xylose [periplasm] → ADP [cytoplasm] + H+ [cytoplasm] + phosphate [cytoplasm] + aldehydo-D-xylose [cytoplasm]

443. D-Xylose Reversible Transport, periplasmatic
   aldehydo-D-xylose [periplasm] ⇌ aldehydo-D-xylose [cytoplasm]

444. Zinc diffusion extracellular to periplasm
   Zinc [extracellular] ⇌ Zinc [periplasm]

445. zinc transport via ABC system, periplasmatic, EC 3.6.3.5
   ATP [cytoplasm] + H2O [cytoplasm] + Zinc [periplasm] → ADP [cytoplasm] + H+ [cytoplasm] + phosphate [cytoplasm] + Zinc [cytoplasm]